Phenylalanine metabolism in Bacillus sonorensis L12
Subsystem of AGORA2 Bacillus sonorensis L12, a genome-scale metabolic model of Bacillus sonorensis L12, version 2.01. It holds 11 reactions and 19 genes.

- D-Erythrose 4-phosphate + Water + Phosphoenolpyruvate => 2-Dehydro-3-deoxy-D-arabino-heptonate 7-phosphate + hydrogenphosphate in the cytosol. 3-deoxy-D-arabino-heptulosonate 7-phosphate synthetase (EC 4.1.2.15), encoded by unknown gene and g.31657.CDS.2642 and unknown gene. MetaNetX MNXR1486.
- 2-Dehydro-3-deoxy-D-arabino-heptonate 7-phosphate => 3-Dehydroquinate + hydrogenphosphate in the cytosol. 3-dehydroquinate synthase (EC 4.2.3.4), encoded by g.31657.CDS.216. MetaNetX MNXR1594.
- 3-Dehydroquinate => 3-Dehydroshikimate + Water in the cytosol. 3-dehydroquinate dehydratase, irreversible (EC 4.2.1.10), encoded by g.31657.CDS.270 or g.31657.CDS.981. MetaNetX MNXR55233.
- 3-Dehydroshikimate + proton + Nicotinamide adenine dinucleotide phosphate - reduced <=> Nicotinamide adenine dinucleotide phosphate + Shikimate in the cytosol. shikimate dehydrogenase (EC 1.1.1.25), encoded by g.31657.CDS.1780. MetaNetX MNXR55917.
- ATP + Shikimate => ADP + proton + Shikimate 5-phosphate in the cytosol. shikimate kinase (EC 2.7.1.71), encoded by 1274524.3.4553_1.peg. MetaNetX MNXR4842.
- Phosphoenolpyruvate + Shikimate 5-phosphate <=> 5-O-(1-Carboxyvinyl)-3-phosphoshikimate + hydrogenphosphate in the cytosol. 3-phosphoshikimate 1-carboxyvinyltransferase (EC 2.5.1.19), encoded by 1274524.3.390_6.peg. MetaNetX MNXR4464.
- 5-O-(1-Carboxyvinyl)-3-phosphoshikimate => chorismate + hydrogenphosphate in the cytosol. chorismate synthase (EC 4.2.3.5), encoded by 1274524.3.401_9.peg. MetaNetX MNXR1160.
- chorismate => Prephenate in the cytosol. chorismate mutase (EC 5.4.99.5), encoded by 1274524.3.2199_10.peg or 1274524.3.399_11.peg. MetaNetX MNXR1159.
- L-Arogenate + Oxaloacetate <=> L-aspartate + Prephenate in the cytosol. L-arogenate:2-oxoglutarate aminotransferase (EC 2.6.1.57), encoded by 1274524.3.1170_21.peg or 1274524.3.1482_21.peg or 1274524.3.2855_21.peg or 1274524.3.3048_21.peg or 1274524.3.3122_21.peg or 1274524.3.365_21.peg or 1274524.3.392_17_20.peg or 1274524.3.392_17_20.peg or 1274524.3.834_21.peg. MetaNetX MNXR8691.
- proton + Prephenate => Carbon dioxide + Water + keto-phenylpyruvate in the cytosol. prephenate dehydratase (EC 4.2.1.51), encoded by 1274524.3.2000_13.peg. MetaNetX MNXR4404.
- 2-Oxoglutarate + L-phenylalanine <=> L-glutamate + keto-phenylpyruvate in the cytosol. Phenylalanine Transaminase (EC 2.6.1.1, 2.6.1.42, 2.6.1.5, 2.6.1.57, 2.6.1.58, 2.6.1.9), encoded by 1274524.3.1170_21.peg or 1274524.3.1482_21.peg or 1274524.3.2855_21.peg or 1274524.3.3048_21.peg or 1274524.3.3122_21.peg or 1274524.3.365_21.peg or 1274524.3.392_17_20.peg or 1274524.3.392_17_20.peg or 1274524.3.834_21.peg. Rhea 25155; KEGG R00694; MetaNetX MNXR102631.

Genes: 1274524.3.2199_10.peg, 1274524.3.399_11.peg, 1274524.3.401_9.peg, g.31657.CDS.2642, g.31657.CDS.216, g.31657.CDS.270, g.31657.CDS.981, 1274524.3.1170_21.peg, 1274524.3.1482_21.peg, 1274524.3.2855_21.peg, 1274524.3.3048_21.peg, 1274524.3.3122_21.peg, 1274524.3.365_21.peg, 1274524.3.392_17_20.peg, 1274524.3.834_21.peg, 1274524.3.2000_13.peg, 1274524.3.390_6.peg, g.31657.CDS.1780, 1274524.3.4553_1.peg